A KEGG organism pathway
Organism: Mycobacterium canettii CIPT 140070017 (Prokaryotes > Bacteria > Actinomycetota > Mycobacterium)
Genes are placed on KEGG's reference pathway by orthology. The organism may not use every step.

Reactions:
Chorismate <=> Isochorismate (R01717, EC 5.4.4.2). Catalysed by isochorismate synthase: BN45_60240.
2,3-Dihydroxybenzoate => Enterochelin. 6 ATP + 3 2,3-Dihydroxybenzoate + 3 L-Serine <=> Enterochelin + 6 AMP + 6 Diphosphate (R07644, EC 6.3.2.14). Catalysed by enterobactin synthetase component D / holo-[acyl-carrier protein] synthase: BN45_51180.
Isochorismate => Salicylate. Isochorismate <=> Salicylate + Pyruvate (R06602, EC 4.2.99.21). Catalysed by salicylate synthetase: mbtI (BN45_50756).

Other genes on the map:
/: holo-[acyl-carrier protein] synthase [EC:6.3.2.14 2.7.8.7]
mbtA (BN45_50754): Bifunctional enzyme MbtA: salicyl-AMP ligase (Sal-AMP ligase)-salicyl-S-ArCP synthetase [K04787; EC 6.3.2.-]
mbtB (BN45_50753): Phenyloxazoline synthase MbtB [K04788]
mbtE (BN45_50750): Peptide synthetase MbtE (peptide synthase) [K04789]
mbtC (BN45_50752): Polyketide synthetase MbtC (polyketide synthase) [K04790]
mbtD (BN45_50751): Polyketide synthetase MbtD (polyketide synthase) [K04791]
mbtF (BN45_50749): Peptide synthetase MbtF (peptide synthase) [K04792]
mbtG (BN45_50748): Lysine-N-oxygenase MbtG (L-lysine 6-monooxygenase) (Lysine N6-hydroxylase) [K04793]

The pathway described above: Biosynthesis of siderophore group nonribosomal peptides - Mycobacterium canettii CIPT 140070017
KEGG pathway mcz01053
Class: Metabolism > Metabolism of terpenoids and polyketides
